UDP-N-acetyl-alpha-D-glucosamine biosynthesis in Anopheles minimus

Class: Nucleotide-sugar biosynthesis. Proteins placed by automatic annotation (unreviewed entries).

Sub-pathway: N-acetyl-alpha-D-glucosamine 1-phosphate from alpha-D-glucosamine 6-phosphate (route I)
Step 1 of 2: glucosamine-phosphate N-acetyltransferase (EC 2.3.1.4). Genes: AMIN005766 (A0A182W600)
  D-glucosamine 6-phosphate + acetyl-CoA = N-acetyl-D-glucosamine 6-phosphate + CoA + H(+) [RHEA:10292]
Step 2 of 2: phosphoacetylglucosamine mutase (EC 5.4.2.3). Genes: AMIN010620 (A0A182WJR6)
  N-acetyl-alpha-D-glucosamine 1-phosphate = N-acetyl-D-glucosamine 6-phosphate [RHEA:23804]

Sub-pathway: alpha-D-glucosamine 6-phosphate from D-fructose 6-phosphate
Step 1 of 1: glutamine--fructose-6-phosphate transaminase (isomerizing) (EC 2.6.1.16). Genes: AMIN004250 (A0A182W1P0)
  D-fructose 6-phosphate + L-glutamine = D-glucosamine 6-phosphate + L-glutamate [RHEA:13237]
